Pathway: Peptidoglycan biosynthesis - Pseudomonas iranensis
KEGG pathway pie00550
Organism: Pseudomonas iranensis (Prokaryotes > Bacteria > other Gammaproteobacteria > Pseudomonas)
The steps and any description are KEGG's general ones. This genome's genes are matched to them by orthology.
Only part of this genome's gene assignments is listed here.
Class: Metabolism > Glycan biosynthesis and metabolism

## Reactions
  UDP-N-acetyl-alpha-D-glucosamine => UDP-N-acetyl-3-(1-carboxyvinyl)-D-glucosamine. Phosphoenolpyruvate + UDP-N-acetyl-alpha-D-glucosamine <=> UDP-N-acetyl-3-(1-carboxyvinyl)-D-glucosamine + Orthophosphate (R00660, EC 2.5.1.7). Catalysed by UDP-N-acetylglucosamine 1-carboxyvinyltransferase: murA (HU724_005250).
  UDP-N-acetyl-3-(1-carboxyvinyl)-D-glucosamine => UDP-N-acetylmuramate. UDP-N-acetylmuramate + NAD+ <=> UDP-N-acetyl-3-(1-carboxyvinyl)-D-glucosamine + NADH + H+ (R03191, EC 1.3.1.98). Catalysed by UDP-N-acetylmuramate dehydrogenase: murB (HU724_020860).
  UDP-N-acetylmuramate => UDP-N-acetylmuramoyl-L-alanine. ATP + UDP-N-acetylmuramate + L-Alanine <=> ADP + Orthophosphate + UDP-N-acetylmuramoyl-L-alanine (R03193, EC 6.3.2.8). Catalysed by UDP-N-acetylmuramate--alanine ligase: murC (HU724_023250).
  UDP-N-acetylmuramoyl-L-alanine => UDP-N-acetylmuramoyl-L-alanyl-D-glutamate. ATP + UDP-N-acetylmuramoyl-L-alanine + D-Glutamate <=> ADP + Orthophosphate + UDP-N-acetylmuramoyl-L-alanyl-D-glutamate (R02783, EC 6.3.2.9). Catalysed by UDP-N-acetylmuramoylalanine--D-glutamate ligase: murD (HU724_023265).
  UDP-N-acetylmuramoyl-L-alanyl-gamma-D-glutamyl-L-lysine + D-Alanyl-D-alanine => UDPMurNAc(oyl-L-Ala-D-gamma-Glu-L-Lys-D-Ala-D-Ala). ATP + UDP-N-acetylmuramoyl-L-alanyl-gamma-D-glutamyl-L-lysine + D-Alanyl-D-alanine <=> ADP + Orthophosphate + UDPMurNAc(oyl-L-Ala-D-gamma-Glu-L-Lys-D-Ala-D-Ala) (R04573, EC 6.3.2.10). Catalysed by UDP-N-acetylmuramoyl-tripeptide--D-alanyl-D-alanine ligase: HU724_023275.
  UDPMurNAc(oyl-L-Ala-D-gamma-Glu-L-Lys-D-Ala-D-Ala) + di-trans,poly-cis-Undecaprenyl phosphate => MurAc(oyl-L-Ala-D-gamma-Glu-L-Lys-D-Ala-D-Ala)-diphospho-undecaprenol. UDPMurNAc(oyl-L-Ala-D-gamma-Glu-L-Lys-D-Ala-D-Ala) + di-trans,poly-cis-Undecaprenyl phosphate <=> UMP + MurAc(oyl-L-Ala-D-gamma-Glu-L-Lys-D-Ala-D-Ala)-diphospho-undecaprenol (R05629, EC 2.7.8.13). Catalysed by phospho-N-acetylmuramoyl-pentapeptide-transferase: mraY (HU724_023270).
  MurAc(oyl-L-Ala-D-gamma-Glu-L-Lys-D-Ala-D-Ala)-diphospho-undecaprenol => Undecaprenyl-diphospho-N-acetylmuramoyl-(N-acetylglucosamine)-L-alanyl-gamma-D-glutamyl-L-lysyl-D-alanyl-D-alanine. MurAc(oyl-L-Ala-D-gamma-Glu-L-Lys-D-Ala-D-Ala)-diphospho-undecaprenol + UDP-N-acetyl-alpha-D-glucosamine <=> Undecaprenyl-diphospho-N-acetylmuramoyl-(N-acetylglucosamine)-L-alanyl-gamma-D-glutamyl-L-lysyl-D-alanyl-D-alanine + UDP (R05662, EC 2.4.1.227). Catalysed by UDP-N-acetylglucosamine--N-acetylmuramyl-(pentapeptide) pyrophosphoryl-undecaprenol N-acetylglucosamine transferase: murG (HU724_023255).
  UDP-N-acetylmuramoyl-L-alanyl-D-glutamate => UDP-N-acetylmuramoyl-L-alanyl-gamma-D-glutamyl-meso-2,6-diaminopimelate. ATP + UDP-N-acetylmuramoyl-L-alanyl-D-glutamate + meso-2,6-Diaminoheptanedioate <=> ADP + Orthophosphate + UDP-N-acetylmuramoyl-L-alanyl-gamma-D-glutamyl-meso-2,6-diaminopimelate (R02788, EC 6.3.2.13). Catalysed by UDP-N-acetylmuramoyl-L-alanyl-D-glutamate--2,6-diaminopimelate ligase: HU724_023280.
  UDP-N-acetylmuramoyl-L-alanyl-gamma-D-glutamyl-meso-2,6-diaminopimelate + D-Alanyl-D-alanine => UDP-N-acetylmuramoyl-L-alanyl-D-glutamyl-6-carboxy-L-lysyl-D-alanyl-D-alanine. ATP + UDP-N-acetylmuramoyl-L-alanyl-gamma-D-glutamyl-meso-2,6-diaminopimelate + D-Alanyl-D-alanine <=> ADP + Orthophosphate + UDP-N-acetylmuramoyl-L-alanyl-D-glutamyl-6-carboxy-L-lysyl-D-alanyl-D-alanine (R04617, EC 6.3.2.10). Catalysed by UDP-N-acetylmuramoyl-tripeptide--D-alanyl-D-alanine ligase: HU724_023275.
  UDP-N-acetylmuramoyl-L-alanyl-D-glutamyl-6-carboxy-L-lysyl-D-alanyl-D-alanine + di-trans,poly-cis-Undecaprenyl phosphate => Undecaprenyl-diphospho-N-acetylmuramoyl-L-alanyl-D-glutamyl-meso-2,6-diaminopimeloyl-D-alanyl-D-alanine. UDP-N-acetylmuramoyl-L-alanyl-D-glutamyl-6-carboxy-L-lysyl-D-alanyl-D-alanine + di-trans,poly-cis-Undecaprenyl phosphate <=> UMP + Undecaprenyl-diphospho-N-acetylmuramoyl-L-alanyl-D-glutamyl-meso-2,6-diaminopimeloyl-D-alanyl-D-alanine (R05630, EC 2.7.8.13). Catalysed by phospho-N-acetylmuramoyl-pentapeptide-transferase: mraY.
  Undecaprenyl-diphospho-N-acetylmuramoyl-L-alanyl-D-glutamyl-meso-2,6-diaminopimeloyl-D-alanyl-D-alanine => Undecaprenyl-diphospho-N-acetylmuramoyl-(N-acetylglucosamine)-L-alanyl-D-glutamyl-meso-2,6-diaminopimeloyl-D-alanyl-D-alanine. Undecaprenyl-diphospho-N-acetylmuramoyl-L-alanyl-D-glutamyl-meso-2,6-diaminopimeloyl-D-alanyl-D-alanine + UDP-N-acetyl-alpha-D-glucosamine <=> Undecaprenyl-diphospho-N-acetylmuramoyl-(N-acetylglucosamine)-L-alanyl-D-glutamyl-meso-2,6-diaminopimeloyl-D-alanyl-D-alanine + UDP (R05032, EC 2.4.1.227). Catalysed by UDP-N-acetylglucosamine--N-acetylmuramyl-(pentapeptide) pyrophosphoryl-undecaprenol N-acetylglucosamine transferase: murG.
  UDP-N-acetyl-3-(1-carboxyvinyl)-D-glucosamine => UDP-N-acetylmuramate. UDP-N-acetylmuramate + NADP+ <=> UDP-N-acetyl-3-(1-carboxyvinyl)-D-glucosamine + NADPH + H+ (R03192, EC 1.3.1.98). Catalysed by UDP-N-acetylmuramate dehydrogenase: murB.
  D-Alanine <=> D-Alanyl-D-alanine. ATP + 2 D-Alanine <=> ADP + Orthophosphate + D-Alanyl-D-alanine (R01150, EC 6.3.2.4). Catalysed by D-alanine-D-alanine ligase: HU724_023245.
  trans,trans-Farnesyl diphosphate => di-trans,poly-cis-Undecaprenyl diphosphate. trans,trans-Farnesyl diphosphate + 8 Isopentenyl diphosphate <=> di-trans,poly-cis-Undecaprenyl diphosphate + 8 Diphosphate (R06447, EC 2.5.1.31). Catalysed by undecaprenyl diphosphate synthase: uppS (HU724_006365).
  di-trans,poly-cis-Undecaprenyl diphosphate => di-trans,poly-cis-Undecaprenyl phosphate. di-trans,poly-cis-Undecaprenyl diphosphate + H2O <=> di-trans,poly-cis-Undecaprenyl phosphate + Orthophosphate (R05627, EC 3.6.1.27). Catalysed by undecaprenyl-diphosphatase: HU724_014705, HU724_019245.

## Other genes on the map
  HU724_023285: penicillin-binding protein 2 [K03587; EC 3.4.16.4]
  ftsW (HU724_023260): putative lipid II flippase FtsW [K03588; EC 2.4.99.28]
  mtgA (HU724_026605): monofunctional biosynthetic peptidoglycan transglycosylase [K03814; EC 2.4.99.28]
  mrcB (HU724_023925): penicillin-binding protein 1B [K05365; EC 2.4.99.28, 3.4.16.4]
  HU724_002885: penicillin-binding protein 1A [K05366; EC 2.4.99.28, 3.4.16.4]
  mrdA (HU724_019590): penicillin-binding protein 2 [K05515; EC 3.4.16.4]
  mrdA (HU724_024780): penicillin-binding protein 2 [K05515; EC 3.4.16.4]
  rodA (HU724_024775): rod shape-determining protein RodA [K05837; EC 2.4.99.28]
  HU724_024760: D-alanyl-D-alanine carboxypeptidase [K07258; EC 3.4.16.4]
  dacB (HU724_009700): D-alanyl-D-alanine carboxypeptidase/D-alanyl-D-alanine-endopeptidase [K07259; EC 3.4.16.4, 3.4.21.-]
